Organism: Aquisphaera giovannonii OJF2, genome GCF_008087625.1 (Planctomycetota); 6 of 12 orthologous groups of one pathway present.

- MenH, 2-succinyl-6-hydroxy-2,4-cyclohexadiene-1-carboxylate synthase (COG0596; EC 4.2.99.20): OJF2_RS03375 (WP_148591256.1, 295 aa), OJF2_RS04165 (WP_148591533.1, 293 aa), OJF2_RS05285 (WP_148591923.1, 290 aa), OJF2_RS07155 (WP_148592564.1, 292 aa), OJF2_RS08665 (WP_148593061.1, 302 aa), OJF2_RS12320 (WP_148593989.1, 314 aa), OJF2_RS19135 (WP_148595186.1, 284 aa), OJF2_RS20340 (WP_148595406.1, 321 aa), OJF2_RS22025 (WP_148595696.1, 296 aa), OJF2_RS27730 (WP_246196190.1, 310 aa), OJF2_RS30400 (WP_246196233.1, 286 aa), OJF2_RS31795 (WP_148597412.1, 267 aa), OJF2_RS33400 (WP_148597697.1, 266 aa), OJF2_RS34350 (WP_210420281.1, 422 aa), OJF2_RS34360 (WP_148597864.1, 318 aa), OJF2_RS38400 (WP_246196784.1, 304 aa)
- MenE/FadK, O-succinylbenzoic acid-CoA ligase (COG0318; EC 6.2.1.26): OJF2_RS06485 (WP_148592339.1, 1149 aa), OJF2_RS15925 (WP_148594614.1, 3819 aa), OJF2_RS19905 (WP_148595326.1, 560 aa), OJF2_RS27315 (WP_246196178.1, 544 aa), OJF2_RS27735 (WP_210420203.1, 565 aa), OJF2_RS30910 (WP_148597255.1, 533 aa)
- FadM, 1,4-dihydroxy-2-naphthoyl-CoA hydrolase (COG0824; EC 3.1.2.28): OJF2_RS01475 (WP_148590598.1, 138 aa), OJF2_RS07780 (WP_148592767.1, 128 aa), OJF2_RS09820 (WP_246196473.1, 150 aa), OJF2_RS14930 (WP_210420531.1, 144 aa), OJF2_RS30335 (WP_148597149.1, 175 aa)
- MqnA, Chorismate dehydratase (COG1427; EC 4.2.1.151): OJF2_RS08720 (WP_148593081.1, 275 aa)
- MtnN, Futalosine hydrolase (COG0775; EC 3.2.2.26): OJF2_RS23650 (WP_148595986.1, 253 aa)
- MqnD, 1,4-dihydroxy-6-naphtoate synthase (COG2107; EC 4.1.-.-): OJF2_RS24410 (WP_148596118.1, 282 aa)
Not found in this genome: MenF (COG1169), MenD (COG1165), MenC (COG1441), MenB (COG0447), MenA (COG1575), Add (COG1816)

Pathway or system: Menaquinone biosynthesis.
